MapMan bin: Vesicle trafficking > post-Golgi trafficking > coat protein recruiting > ARF-GTPase activation > class II ARF-GAP protein
Species: Acer truncatum
Database: MapMan bin assignment (PLAZA 5.0)
Identifier: 22.3.2.3.2
Parent bin: Vesicle trafficking > post-Golgi trafficking > coat protein recruiting > ARF-GTPase activation

Genes assigned to this bin (6):
Atru.chr8.1945 Atru.chr9.131 Atru.chr10.1379 Atru.chr2.2822 Atru.chr6.1701 Atru.chr10.1992
